Organism: Marchantia polymorpha
Source: MapMan bin assignment (MapMan store resource 538)

Genes assigned to this bin (1):
- mapoly0067s0081

MapMan bin: Protein biosynthesis > translation initiation > mRNA loading > mRNA poly-A-tail binding factor (PABP)
Identifier: 17.3.2.5
Parent bin: Protein biosynthesis > translation initiation > mRNA loading
